# Fatty acid biosynthesis - Paenibacillus konkukensis
KEGG pathway pkp00061
Organism: Paenibacillus konkukensis (Prokaryotes > Bacteria > Bacilli > Paenibacillus)
Projected from a reference pathway through KEGG orthologs, so not all of it need apply to this organism.
Class: Metabolism > Lipid metabolism

## Fatty acid biosynthesis, elongation (module M00083, complete in this genome)
1. Acetyl-[acyl-carrier protein] + Malonyl-[acyl-carrier protein] => Acetoacetyl-[acp]. Acetyl-[acyl-carrier protein] + Malonyl-[acyl-carrier protein] <=> Acetoacetyl-[acp] + CO2 + Acyl-carrier protein (R04355, EC 2.3.1.179). Catalysed by 3-oxoacyl-[acyl-carrier-protein] synthase II: fabF_1 (SK3146_03381), fabF_2 (SK3146_06599).
2. Acetoacetyl-[acp] <=> (3R)-3-Hydroxybutanoyl-[acyl-carrier protein]. (3R)-3-Hydroxybutanoyl-[acyl-carrier protein] + NADP+ <=> Acetoacetyl-[acp] + NADPH + H+ (R04533, EC 1.1.1.100). Catalysed by 3-oxoacyl-[acyl-carrier protein] reductase: fabG_2 (SK3146_01792), fabG_3 (SK3146_01885), fabG_5 (SK3146_02394), fabG_7 (SK3146_03984), fabG_8 (SK3146_05514), fabG_9 (SK3146_06473), fabG_10 (SK3146_06519), fabG_11 (SK3146_06597), fabG_12 (SK3146_06700).
3. (3R)-3-Hydroxybutanoyl-[acyl-carrier protein] <=> But-2-enoyl-[acyl-carrier protein]. (3R)-3-Hydroxybutanoyl-[acyl-carrier protein] <=> But-2-enoyl-[acyl-carrier protein] + H2O (R04428, EC 4.2.1.59). Catalysed by 3-hydroxyacyl-[acyl-carrier-protein] dehydratase: fabZ (SK3146_03664).
4. But-2-enoyl-[acyl-carrier protein] <=> Butyryl-[acp]. Butyryl-[acp] + NAD+ <=> But-2-enoyl-[acyl-carrier protein] + NADH + H+ (R04429, EC 1.3.1.9). Catalysed by enoyl-[acyl-carrier protein] reductase I: fabI (SK3146_03269). Alternatively: Butyryl-[acp] + NADP+ <=> But-2-enoyl-[acyl-carrier protein] + NADPH + H+ (R04430, EC 1.3.1.10). Catalysed by enoyl-[acyl-carrier protein] reductase I: fabI.
5. Butyryl-[acp] + Malonyl-[acyl-carrier protein] => 3-Oxohexanoyl-[acp]. Butyryl-[acp] + Malonyl-[acyl-carrier protein] <=> 3-Oxohexanoyl-[acp] + CO2 + Acyl-carrier protein (R04952, EC 2.3.1.179). Catalysed by 3-oxoacyl-[acyl-carrier-protein] synthase II: fabF_1, fabF_2.
6. 3-Oxohexanoyl-[acp] <=> (3R)-3-Hydroxyhexanoyl-[acyl-carrier protein]. (3R)-3-Hydroxyhexanoyl-[acyl-carrier protein] + NADP+ <=> 3-Oxohexanoyl-[acp] + NADPH + H+ (R04953, EC 1.1.1.100). Catalysed by 3-oxoacyl-[acyl-carrier protein] reductase: fabG_2, fabG_3, fabG_5, fabG_7, fabG_8, fabG_9, fabG_10, fabG_11, fabG_12.
7. (3R)-3-Hydroxyhexanoyl-[acyl-carrier protein] <=> trans-Hex-2-enoyl-[acp]. (3R)-3-Hydroxyhexanoyl-[acyl-carrier protein] <=> trans-Hex-2-enoyl-[acp] + H2O (R04954, EC 4.2.1.59). Catalysed by 3-hydroxyacyl-[acyl-carrier-protein] dehydratase: fabZ.
8. trans-Hex-2-enoyl-[acp] <=> Hexanoyl-[acp]. Hexanoyl-[acp] + NAD+ <=> trans-Hex-2-enoyl-[acp] + NADH + H+ (R04955, EC 1.3.1.9). Catalysed by enoyl-[acyl-carrier protein] reductase I: fabI. Alternatively: Hexanoyl-[acp] + NADP+ <=> trans-Hex-2-enoyl-[acp] + NADPH + H+ (R04956, EC 1.3.1.10). Catalysed by enoyl-[acyl-carrier protein] reductase I: fabI.
9. Hexanoyl-[acp] + Malonyl-[acyl-carrier protein] => 3-Oxooctanoyl-[acp]. Hexanoyl-[acp] + Malonyl-[acyl-carrier protein] <=> 3-Oxooctanoyl-[acp] + CO2 + Acyl-carrier protein (R04957, EC 2.3.1.179). Catalysed by 3-oxoacyl-[acyl-carrier-protein] synthase II: fabF_1, fabF_2.
10. 3-Oxooctanoyl-[acp] <=> (3R)-3-Hydroxyoctanoyl-[acyl-carrier protein]. (3R)-3-Hydroxyoctanoyl-[acyl-carrier protein] + NADP+ <=> 3-Oxooctanoyl-[acp] + NADPH + H+ (R04536, EC 1.1.1.100). Catalysed by 3-oxoacyl-[acyl-carrier protein] reductase: fabG_2, fabG_3, fabG_5, fabG_7, fabG_8, fabG_9, fabG_10, fabG_11, fabG_12.
11. (3R)-3-Hydroxyoctanoyl-[acyl-carrier protein] <=> trans-Oct-2-enoyl-[acp]. (3R)-3-Hydroxyoctanoyl-[acyl-carrier protein] <=> trans-Oct-2-enoyl-[acp] + H2O (R04537, EC 4.2.1.59). Catalysed by 3-hydroxyacyl-[acyl-carrier-protein] dehydratase: fabZ.
12. trans-Oct-2-enoyl-[acp] <=> Octanoyl-[acp]. Octanoyl-[acp] + NAD+ <=> trans-Oct-2-enoyl-[acp] + NADH + H+ (R04958, EC 1.3.1.9). Catalysed by enoyl-[acyl-carrier protein] reductase I: fabI. Alternatively: Octanoyl-[acp] + NADP+ <=> trans-Oct-2-enoyl-[acp] + NADPH + H+ (R04959, EC 1.3.1.10). Catalysed by enoyl-[acyl-carrier protein] reductase I: fabI.
13. Octanoyl-[acp] + Malonyl-[acyl-carrier protein] => 3-Oxodecanoyl-[acp]. Octanoyl-[acp] + Malonyl-[acyl-carrier protein] <=> 3-Oxodecanoyl-[acp] + CO2 + Acyl-carrier protein (R04960, EC 2.3.1.179). Catalysed by 3-oxoacyl-[acyl-carrier-protein] synthase II: fabF_1, fabF_2.
14. 3-Oxodecanoyl-[acp] <=> (3R)-3-Hydroxydecanoyl-[acyl-carrier protein]. (3R)-3-Hydroxydecanoyl-[acyl-carrier protein] + NADP+ <=> 3-Oxodecanoyl-[acp] + NADPH (R04534, EC 1.1.1.100). Catalysed by 3-oxoacyl-[acyl-carrier protein] reductase: fabG_2, fabG_3, fabG_5, fabG_7, fabG_8, fabG_9, fabG_10, fabG_11, fabG_12.
15. (3R)-3-Hydroxydecanoyl-[acyl-carrier protein] <=> trans-Dec-2-enoyl-[acp]. (3R)-3-Hydroxydecanoyl-[acyl-carrier protein] <=> trans-Dec-2-enoyl-[acp] + H2O (R04535, EC 4.2.1.59). Catalysed by 3-hydroxyacyl-[acyl-carrier-protein] dehydratase: fabZ.
16. trans-Dec-2-enoyl-[acp] <=> Decanoyl-[acp]. Decanoyl-[acp] + NAD+ <=> trans-Dec-2-enoyl-[acp] + NADH + H+ (R04961, EC 1.3.1.9). Catalysed by enoyl-[acyl-carrier protein] reductase I: fabI. Alternatively: Decanoyl-[acp] + NADP+ <=> trans-Dec-2-enoyl-[acp] + NADPH + H+ (R04962, EC 1.3.1.10). Catalysed by enoyl-[acyl-carrier protein] reductase I: fabI.
17. Decanoyl-[acp] + Malonyl-[acyl-carrier protein] => 3-Oxododecanoyl-[acp]. Decanoyl-[acp] + Malonyl-[acyl-carrier protein] <=> 3-Oxododecanoyl-[acp] + CO2 + Acyl-carrier protein (R04963, EC 2.3.1.179). Catalysed by 3-oxoacyl-[acyl-carrier-protein] synthase II: fabF_1, fabF_2.
18. 3-Oxododecanoyl-[acp] <=> (3R)-3-Hydroxydodecanoyl-[acyl-carrier protein]. (3R)-3-Hydroxydodecanoyl-[acyl-carrier protein] + NADP+ <=> 3-Oxododecanoyl-[acp] + NADPH + H+ (R04964, EC 1.1.1.100). Catalysed by 3-oxoacyl-[acyl-carrier protein] reductase: fabG_2, fabG_3, fabG_5, fabG_7, fabG_8, fabG_9, fabG_10, fabG_11, fabG_12.
19. (3R)-3-Hydroxydodecanoyl-[acyl-carrier protein] <=> trans-Dodec-2-enoyl-[acp]. (3R)-3-Hydroxydodecanoyl-[acyl-carrier protein] <=> trans-Dodec-2-enoyl-[acp] + H2O (R04965, EC 4.2.1.59). Catalysed by 3-hydroxyacyl-[acyl-carrier-protein] dehydratase: fabZ.
20. trans-Dodec-2-enoyl-[acp] <=> Dodecanoyl-[acyl-carrier protein]. Dodecanoyl-[acyl-carrier protein] + NAD+ <=> trans-Dodec-2-enoyl-[acp] + NADH + H+ (R04724, EC 1.3.1.9). Catalysed by enoyl-[acyl-carrier protein] reductase I: fabI. Alternatively: Dodecanoyl-[acyl-carrier protein] + NADP+ <=> trans-Dodec-2-enoyl-[acp] + NADPH + H+ (R04725, EC 1.3.1.10). Catalysed by enoyl-[acyl-carrier protein] reductase I: fabI.
21. Dodecanoyl-[acyl-carrier protein] + Malonyl-[acyl-carrier protein] => 3-Oxotetradecanoyl-[acp]. Dodecanoyl-[acyl-carrier protein] + Malonyl-[acyl-carrier protein] <=> 3-Oxotetradecanoyl-[acp] + CO2 + Acyl-carrier protein (R04726, EC 2.3.1.179). Catalysed by 3-oxoacyl-[acyl-carrier-protein] synthase II: fabF_1, fabF_2.
22. 3-Oxotetradecanoyl-[acp] <=> (3R)-3-Hydroxytetradecanoyl-[acyl-carrier protein]. (3R)-3-Hydroxytetradecanoyl-[acyl-carrier protein] + NADP+ <=> 3-Oxotetradecanoyl-[acp] + NADPH + H+ (R04566, EC 1.1.1.100). Catalysed by 3-oxoacyl-[acyl-carrier protein] reductase: fabG_2, fabG_3, fabG_5, fabG_7, fabG_8, fabG_9, fabG_10, fabG_11, fabG_12.
23. (3R)-3-Hydroxytetradecanoyl-[acyl-carrier protein] <=> trans-Tetradec-2-enoyl-[acp]. (3R)-3-Hydroxytetradecanoyl-[acyl-carrier protein] <=> trans-Tetradec-2-enoyl-[acp] + H2O (R04568, EC 4.2.1.59). Catalysed by 3-hydroxyacyl-[acyl-carrier-protein] dehydratase: fabZ.
24. trans-Tetradec-2-enoyl-[acp] <=> Tetradecanoyl-[acp]. Tetradecanoyl-[acp] + NAD+ <=> trans-Tetradec-2-enoyl-[acp] + NADH + H+ (R04966, EC 1.3.1.9). Catalysed by enoyl-[acyl-carrier protein] reductase I: fabI. Alternatively: Tetradecanoyl-[acp] + NADP+ <=> trans-Tetradec-2-enoyl-[acp] + NADPH + H+ (R04967, EC 1.3.1.10). Catalysed by enoyl-[acyl-carrier protein] reductase I: fabI.
25. Tetradecanoyl-[acp] + Malonyl-[acyl-carrier protein] => 3-Oxohexadecanoyl-[acp]. Tetradecanoyl-[acp] + Malonyl-[acyl-carrier protein] <=> 3-Oxohexadecanoyl-[acp] + CO2 + Acyl-carrier protein (R04968, EC 2.3.1.179). Catalysed by 3-oxoacyl-[acyl-carrier-protein] synthase II: fabF_1, fabF_2.
26. 3-Oxohexadecanoyl-[acp] <=> (3R)-3-Hydroxypalmitoyl-[acyl-carrier protein]. (3R)-3-Hydroxypalmitoyl-[acyl-carrier protein] + NADP+ <=> 3-Oxohexadecanoyl-[acp] + NADPH + H+ (R04543, EC 1.1.1.100). Catalysed by 3-oxoacyl-[acyl-carrier protein] reductase: fabG_2, fabG_3, fabG_5, fabG_7, fabG_8, fabG_9, fabG_10, fabG_11, fabG_12.
27. (3R)-3-Hydroxypalmitoyl-[acyl-carrier protein] <=> trans-Hexadec-2-enoyl-[acp]. (3R)-3-Hydroxypalmitoyl-[acyl-carrier protein] <=> trans-Hexadec-2-enoyl-[acp] + H2O (R04544, EC 4.2.1.59). Catalysed by 3-hydroxyacyl-[acyl-carrier-protein] dehydratase: fabZ.
28. trans-Hexadec-2-enoyl-[acp] <=> Hexadecanoyl-[acp]. Hexadecanoyl-[acp] + NAD+ <=> trans-Hexadec-2-enoyl-[acp] + NADH + H+ (R04969, EC 1.3.1.9). Catalysed by enoyl-[acyl-carrier protein] reductase I: fabI. Alternatively: Hexadecanoyl-[acp] + NADP+ <=> trans-Hexadec-2-enoyl-[acp] + NADPH + H+ (R04970, EC 1.3.1.10). Catalysed by enoyl-[acyl-carrier protein] reductase I: fabI.

## Fatty acid biosynthesis, initiation (module M00082, complete in this genome)
1. Acetyl-CoA <=> Malonyl-CoA. ATP + Acetyl-CoA + HCO3- <=> ADP + Orthophosphate + Malonyl-CoA (R00742, EC 6.4.1.2). Catalysed by acetyl-CoA carboxylase, biotin carboxylase subunit: cfiB_1 (SK3146_01222), cfiB_2 (SK3146_04718); acetyl-CoA carboxylase carboxyl transferase subunit alpha: accA (SK3146_02298); acetyl-CoA carboxylase carboxyl transferase subunit beta: accD (SK3146_02299); acetyl-CoA carboxylase biotin carboxyl carrier protein: accB_1 (SK3146_01223), accB_2 (SK3146_04717).
2. Malonyl-CoA => Malonyl-[acyl-carrier protein]. Malonyl-CoA + Acyl-carrier protein <=> CoA + Malonyl-[acyl-carrier protein] (R01626, EC 2.3.1.39). Catalysed by [acyl-carrier-protein] S-malonyltransferase: fabD (SK3146_06596).
3. From the substrate of step 1: Acetyl-CoA => Acetyl-[acyl-carrier protein]. Reaction R01624. No gene is listed for this step.
4. Acetyl-[acyl-carrier protein] + Malonyl-[acyl-carrier protein] => Acetoacetyl-[acp]. Reaction R04355 (fabF_1, fabF_2), as in step 1 of module M00083.
Alternative to steps 3-4: Acetyl-CoA + Malonyl-[acyl-carrier protein] => Acetoacetyl-[acp]. Acetyl-CoA + Malonyl-[acyl-carrier protein] <=> Acetoacetyl-[acp] + CoA + CO2 (R10707, EC 2.3.1.180). Catalysed by 3-oxoacyl-[acyl-carrier-protein] synthase III: fabHB_1 (SK3146_02255), fabH (SK3146_04911), fabHB_2 (SK3146_06187), fabHA (SK3146_06595).

## Further reactions
Acyl-[acyl-carrier protein] + Malonyl-[acyl-carrier protein] => 3-Oxoacyl-[acyl-carrier protein]. Acyl-[acyl-carrier protein] + Malonyl-[acyl-carrier protein] <=> 3-Oxoacyl-[acyl-carrier protein] + CO2 + Acyl-carrier protein (R02768, EC 2.3.1.179). Catalysed by 3-oxoacyl-[acyl-carrier-protein] synthase II: fabF_1, fabF_2.
3-Oxoacyl-[acyl-carrier protein] <=> (3R)-3-Hydroxyacyl-[acyl-carrier protein]. (3R)-3-Hydroxyacyl-[acyl-carrier protein] + NADP+ <=> 3-Oxoacyl-[acyl-carrier protein] + NADPH + H+ (R02767, EC 1.1.1.100). Catalysed by 3-oxoacyl-[acyl-carrier protein] reductase: fabG_2, fabG_3, fabG_5, fabG_7, fabG_8, fabG_9, fabG_10, fabG_11, fabG_12.
(3R)-3-Hydroxyacyl-[acyl-carrier protein] <=> trans-2,3-Dehydroacyl-[acyl-carrier protein]. (3R)-3-Hydroxyacyl-[acyl-carrier protein] <=> trans-2,3-Dehydroacyl-[acyl-carrier protein] + H2O (R10208, EC 4.2.1.59). Catalysed by 3-hydroxyacyl-[acyl-carrier-protein] dehydratase: fabZ.
trans-2,3-Dehydroacyl-[acyl-carrier protein] <=> Acyl-[acyl-carrier protein]. Acyl-[acyl-carrier protein] + NAD+ <=> trans-2,3-Dehydroacyl-[acyl-carrier protein] + NADH + H+ (R01403, EC 1.3.1.9). Catalysed by enoyl-[acyl-carrier protein] reductase I: fabI.
trans-2,3-Dehydroacyl-[acyl-carrier protein] <=> Acyl-[acyl-carrier protein]. Acyl-[acyl-carrier protein] + NADP+ <=> trans-2,3-Dehydroacyl-[acyl-carrier protein] + NADPH + H+ (R01404, EC 1.3.1.10). Catalysed by enoyl-[acyl-carrier protein] reductase I: fabI.
Hexadecanoyl-[acp] + Malonyl-[acyl-carrier protein] => 3-Oxostearoyl-[acp]. Hexadecanoyl-[acp] + Malonyl-[acyl-carrier protein] <=> 3-Oxostearoyl-[acp] + Acyl-carrier protein + CO2 (R07762, EC 2.3.1.179). Catalysed by 3-oxoacyl-[acyl-carrier-protein] synthase II: fabF_1, fabF_2.
3-Oxostearoyl-[acp] <=> (3R)-3-Hydroxyoctadecanoyl-[acyl-carrier protein]. 3-Oxostearoyl-[acp] + NADPH + H+ <=> (3R)-3-Hydroxyoctadecanoyl-[acyl-carrier protein] + NADP+ (R07763, EC 1.1.1.100). Catalysed by 3-oxoacyl-[acyl-carrier protein] reductase: fabG_2, fabG_3, fabG_5, fabG_7, fabG_8, fabG_9, fabG_10, fabG_11, fabG_12.
(3R)-3-Hydroxyoctadecanoyl-[acyl-carrier protein] <=> (2E)-Octadecenoyl-[acp]. (3R)-3-Hydroxyoctadecanoyl-[acyl-carrier protein] <=> (2E)-Octadecenoyl-[acp] + H2O (R07764, EC 2.3.1.-, 4.2.1.-). Catalysed by 3-hydroxyacyl-[acyl-carrier-protein] dehydratase: fabZ.
(2E)-Octadecenoyl-[acp] <=> Octadecanoyl-[acyl-carrier protein]. (2E)-Octadecenoyl-[acp] + NADH + H+ <=> Octadecanoyl-[acyl-carrier protein] + NAD+ (R07765, EC 1.3.1.9). Catalysed by enoyl-[acyl-carrier protein] reductase I: fabI.

## Other genes on the map
acpA (SK3146_06598): Acyl carrier protein [K02078]

## Modules complete in this genome
Fatty acid biosynthesis, initiation (M00082)
Fatty acid biosynthesis, elongation (M00083)
